Coenzyme F420 biosynthesis in Mycolicibacterium llatzerense

Class: Cofactor biosynthesis. Proteins placed by automatic annotation (unreviewed entries).

Member: phosphoenolpyruvate guanylyltransferase (EC 2.7.7.105). Genes: fbiD (TL10_28030, A0A0D1LCU4)
  phosphoenolpyruvate + GTP + H(+) = enolpyruvoyl-2-diphospho-5'-guanosine + diphosphate [RHEA:30519]
